One subsystem of EMBL GEMs Lactobacillus gallinarum HFD4, a genome-scale metabolic model of Lactobacillus gallinarum HFD4: 67 reactions and 34 genes.
The model file names no subsystems; reactions are grouped by the subsystem or pathway that their identifiers have in BiGG, VMH, KEGG or MetaCyc, so a group may be only a fragment of its pathway.

reaction | equation | compartment | EC | gene rule | PMID
2',3'-cyclic-nucleotide phosphodiesterase (UMP) (periplasm) | 2',3'-Cyclic UMP + H2O => 3'-UMP + H+ | periplasm | 3.1.4.16 | WP_060472016.1 | -
3'-nucleotidase (UMP) (periplasm) | 3'-UMP + H2O => Phosphate + Uridine | periplasm | 3.1.3.6 | WP_060472016.1 | -
2',3'-cyclic-nucleotide phosphodiesterase (CMP) (periplasm) | 2',3'-Cyclic CMP + H2O => 3'-cmp + H+ | periplasm | 3.1.4.16 | WP_060472016.1 | -
3'-nucleotidase (CMP) (periplasm) | 3'-cmp + H2O => Cytidine + Phosphate | periplasm | 3.1.3.6 | WP_060472016.1 | -
2',3'-cyclic-nucleotide phosphodiesterase (AMP) (periplasm) | 2',3'-Cyclic AMP + H2O => 3'-AMP + H+ | periplasm | 3.1.4.16 | WP_060472016.1 | -
3'-nucleotidase (AMP) (periplasm) | 3'-AMP + H2O => Adenosine + Phosphate | periplasm | 3.1.3.6 | WP_060472016.1 | -
2',3'-cyclic-nucleotide phosphodiesterase (GMP) (periplasm) | 2',3'-Cyclic GMP + H2O => 3'-GMP + H+ | periplasm | 3.1.4.16 | WP_060472016.1 | -
3'-nucleotidase (GMP) (periplasm) | 3'-GMP + H2O => Guanosine + Phosphate | periplasm | 3.1.3.6 | WP_060472016.1 | -
Adenylate kinase | AMP + ATP <=> 2 ADP | cytosol | 2.7.4.3 | WP_060471153.1 | -
Adentylate kinase (GTP) | AMP + GTP <=> ADP + GDP | cytosol | 2.7.4.4 | - | -
Adenine phosphoribosyltransferase | Adenine + 5-Phospho-alpha-D-ribose 1-diphosphate => AMP + Diphosphate | cytosol | 2.4.2.8 | WP_014564291.1 or WP_060471217.1 or WP_060472321.1 | -
ATP amine hydrolysis (spontaneous) | ATP + H+ + H2O => ITP + Ammonium | cytosol | 3.5.4.18 | none (spontaneous) | -
Nucleoside-triphosphatase (ITP) | H2O + ITP => H+ + IDP + Phosphate | cytosol | 3.6.1.5 | WP_060472373.1 | -
Nucleoside triphosphate pyrophosphorylase (itp) | H2O + ITP => H+ + IMP + Diphosphate | cytosol | 3.6.1.8 | WP_003631882.1 | -
Cytidylate kinase (CMP) | ATP + CMP <=> ADP + CDP | cytosol | 2.7.4.25 | WP_060472029.1 | -
Ribonucleoside-diphosphate reductase (CDP) | CDP + Reduced thioredoxin => DCDP + H2O + Oxidized thioredoxin | cytosol | 1.17.4.1 | WP_060471031.1 or (WP_060471474.1 and WP_060471475.1) | -
Cytidylate kinase (dCMP) | ATP + DCMP <=> ADP + DCDP | cytosol | 2.7.4.25 | WP_060472029.1 | -
Deoxyadenylate kinase | ATP + DAMP <=> ADP + DADP | cytosol | 2.7.4.3 | WP_060471153.1 or WP_060472034.1 | -
Deoxyguanylate kinase (dGMP:ATP) | ATP + DGMP <=> ADP + DGDP | cytosol | 2.7.4.8 | WP_060471528.1 or WP_060472378.1 | -
Nucleoside-diphosphate kinase (ATP:dGDP) | ATP + DGDP <=> ADP + DGTP | cytosol | 2.7.4.6 | - | -
GTP amine hydrolysis (spontaneous) | GTP + H+ + H2O => Ammonium + XTP | cytosol | - | none (spontaneous) | -
Nucleoside triphosphate pyrophosphorylase (xtp) | H2O + XTP => H+ + Diphosphate + Xanthosine 5'-phosphate | cytosol | 3.6.1.66 | WP_003631882.1 | -
5'-nucleotidase (XMP) | H2O + Xanthosine 5'-phosphate => Phosphate + Xanthosine | cytosol | 3.1.3.5 | WP_060472016.1 | -
Xanthosine hydrolase | H2O + Xanthosine => D-Ribose + Xanthine | cytosol | 3.2.2.1 | WP_060471736.1 | -
Xanthine phosphoribosyltransferase | 5-Phospho-alpha-D-ribose 1-diphosphate + Xanthine => Diphosphate + Xanthosine 5'-phosphate | cytosol | 2.4.2.8 | WP_060471201.1 | -
Nucleoside-diphosphate kinase (ATP:UDP) | ATP + UDP <=> ADP + UTP | cytosol | 2.7.4.6 | - | -
Ribonucleoside triphosphate reductase  UTP | Reduced thioredoxin + UTP => DUTP + H2O + Oxidized thioredoxin | cytosol | 1.17.4.2 | WP_060471261.1 or WP_060472557.1 | -
DUTP diphosphatase | DUTP + H2O => DUMP + H+ + Diphosphate | cytosol | 3.6.1.23 | WP_060471132.1 | -
5'-nucleotidase (dUMP) | DUMP + H2O => Deoxyuridine + Phosphate | cytosol | 3.1.3.89 | WP_060472016.1 or WP_060472591.1 | -
Deoxyuridine kinase (ATP:Deoxyuridine) | ATP + Deoxyuridine => ADP + DUMP + H+ | cytosol | 2.7.1.21 | WP_060471868.1 | -
Thymidylate synthase | DUMP + 5,10-Methylenetetrahydrofolate => 7,8-Dihydrofolate + DTMP | cytosol | 2.1.1.45 | WP_060471971.1 | -
DTMP kinase | ATP + DTMP <=> ADP + DTDP | cytosol | 2.7.4.9 | WP_060471107.1 | -
Nucleoside-diphosphate kinase (ATP:dTDP) | ATP + DTDP <=> ADP + DTTP | cytosol | 2.7.4.6 | - | -
5'-nucleotidase (dTMP) | DTMP + H2O => Phosphate + Thymidine | cytosol | 3.1.3.89 | WP_060472016.1 or WP_060472591.1 | -
Thymidine kinase (ATP:thymidine) | ATP + Thymidine => ADP + DTMP + H+ | cytosol | 2.7.1.21 | WP_060471868.1 | -
Thymidine phosphorylase | Phosphate + Thymidine <=> 2-Deoxy-D-ribose 1-phosphate + Thymine | cytosol | 2.4.2.4 | - | -
Purine-nucleoside phosphorylase (Deoxyguanosine) | Deoxyguanosine + Phosphate <=> 2-Deoxy-D-ribose 1-phosphate + Guanine | cytosol | 2.4.2.4 | - | -
Guanine phosphoribosyltransferase | Guanine + 5-Phospho-alpha-D-ribose 1-diphosphate => GMP + Diphosphate | cytosol | 2.4.2.8 | WP_014564291.1 or WP_060472321.1 | -
Guanylate kinase (GMP:ATP) | ATP + GMP <=> ADP + GDP | cytosol | 2.7.4.8 | WP_060471528.1 or WP_060472378.1 | -
5'-nucleotidase (GMP) | GMP + H2O => Guanosine + Phosphate | cytosol | 3.1.3.5 | WP_060472016.1 | -
Guanosine kinase | ATP + Guanosine => ADP + GMP + H+ | cytosol | 2.7.1.73 | - | -
Uridylate kinase (dUMP) | ATP + DUMP <=> ADP + DUDP | cytosol | 2.7.4.9 | WP_060471107.1 or WP_060472029.1 or WP_060472343.1 | -
Nicotinate-nucleotide adenylyltransferase | ATP + H+ + Nicotinate D-ribonucleotide <=> Deamino-NAD+ + Diphosphate | cytosol | 2.7.7.18 | WP_060472520.1 | -
5'-nucleotidase (UMP) | H2O + UMP => Phosphate + Uridine | periplasm | 3.1.3.5 | WP_060471050.1 | -
5'-nucleotidase (CMP) | CMP + H2O => Cytidine + Phosphate | cytosol | 3.1.3.91 | WP_060472016.1 | -
Cytidine deaminase | Cytidine + H+ + H2O => Ammonium + Uridine | cytosol | 3.5.4.5 | WP_012211860.1 | -
5'-nucleotidase (dAMP) | DAMP + H2O => Deoxyadenosine + Phosphate | cytosol | 3.1.3.89 | WP_060472016.1 | -
5'-nucleotidase (AMP) | AMP + H2O => Adenosine + Phosphate | cytosol | 3.1.3.5 | WP_060472016.1 | -
Adenosine deaminase | Adenosine + H+ + H2O => Inosine + Ammonium | cytosol | 3.5.4.4 | WP_060471577.1 | -
Inosine hydrolase | H2O + Inosine => Hypoxanthine + D-Ribose | cytosol | 3.2.2.8 | WP_060471736.1 or WP_060471963.1 | -
Adenosine kinase | Adenosine + ATP => ADP + AMP + H+ | cytosol | 2.7.1.74 | WP_060471428.1 | -
5'-nucleotidase (dGMP) | DGMP + H2O => Deoxyguanosine + Phosphate | cytosol | 3.1.3.89 | WP_060472016.1 | -
Nucleoside-triphosphatase (GTP) | GTP + H2O => GDP + H+ + Phosphate | cytosol | 3.6.5.6 | WP_060472373.1 | -
Nucleoside-triphosphatase (CTP) | CTP + H2O => CDP + H+ + Phosphate | cytosol | 3.6.1.5 | WP_060472373.1 | -
Nucleoside triphosphate pyrophosphorylase (ctp) | CTP + H2O => CMP + H+ + Diphosphate | cytosol | 3.6.1.8 | WP_014563473.1 | -
Ribonucleoside-diphosphate reductase (ADP) | ADP + Reduced thioredoxin => DADP + H2O + Oxidized thioredoxin | cytosol | 1.17.4.1 | WP_060471031.1 | -
Ribonucleoside-diphosphate reductase (GDP) | GDP + Reduced thioredoxin => DGDP + H2O + Oxidized thioredoxin | cytosol | 1.17.4.1 | WP_060471031.1 or (WP_060471474.1 and WP_060471475.1) | -
Ribonucleoside-diphosphate reductase (UDP) | Reduced thioredoxin + UDP => DUDP + H2O + Oxidized thioredoxin | cytosol | 1.17.4.1 | WP_060471031.1 | -
Ribonucleoside triphosphate reductase  ATP | ATP + Reduced thioredoxin => DATP + H2O + Oxidized thioredoxin | cytosol | 1.17.4.2 | WP_060471261.1 or WP_060472557.1 | -
Ribonucleoside triphosphate reductase  GTP | GTP + Reduced thioredoxin => DGTP + H2O + Oxidized thioredoxin | cytosol | 1.17.4.2 | WP_060471261.1 or WP_060472557.1 | -
Ribonucleoside triphosphate reductase  CTP | CTP + Reduced thioredoxin => DCTP + H2O + Oxidized thioredoxin | cytosol | 1.17.4.2 | WP_060471261.1 or WP_060472557.1 | -
Nucleoside triphosphate pyrophosphorylase (dctp) | DCTP + H2O => DCMP + H+ + Diphosphate | cytosol | 3.6.1.65 | WP_014563473.1 | -
5'-nucleotidase (dCMP) | DCMP + H2O => Deoxycytidine + Phosphate | cytosol | 3.1.3.89 | WP_060472016.1 | -
Deoxycytidine deaminase | Deoxycytidine + H+ + H2O => Deoxyuridine + Ammonium | cytosol | 3.5.4.5 | WP_012211860.1 | -
Uracil phosphoribosyltransferase | 5-Phospho-alpha-D-ribose 1-diphosphate + Uracil => Diphosphate + UMP | cytosol | 2.4.2.9 | WP_060471720.1 or WP_060471871.1 or WP_060472416.1 | -
5'-nucleotidase (UMP) | H2O + UMP => Phosphate + Uridine | cytosol | 3.1.3.5 | WP_060472016.1 or WP_060472591.1 | -
UMP kinase | ATP + UMP <=> ADP + UDP | cytosol | 2.7.4.4 | WP_060472029.1 or WP_060472343.1 | -

Subsystem: Nucleotide Salvage Pathway